Organism: Oryza brachyantha
Source: MapMan bin assignment (PLAZA 5.0)

Component (1):
LOC102703096

Component (1):
LOC102717265

MapMan bin: RNA processing > RNA modification > tRNA methylation > TRM9-TRM112 tRNA uridine-methyltransferase complex
Identifier: 16.5.7.4
Parent bin: RNA processing > RNA modification > tRNA methylation
Child terms with annotated genes: RNA processing > RNA modification > tRNA methylation > TRM9-TRM112 tRNA uridine-methyltransferase complex > component TRM9 (1); RNA processing > RNA modification > tRNA methylation > TRM9-TRM112 tRNA uridine-methyltransferase complex > component TRM112 (1)
